Hydrogen sulfide biosynthesis in Thiorhodococcus minor

Class: Sulfur metabolism. Proteins placed by automatic annotation (unreviewed entries).

Sub-pathway: sulfite from sulfate
Step 1 of 3: sulfate adenylyltransferase (EC 2.7.7.4). Genes: sat (G3446_05520, A0A6M0JWN2)
  sulfate + ATP + H(+) = adenosine 5'-phosphosulfate + diphosphate [RHEA:18133]
Step 2 of 3: adenylyl-sulfate kinase (EC 2.7.1.25). Genes: cysC (G3446_02095, A0A6M0JX39), cysC (G3446_13245, A0A6M0K0L7)
  adenosine 5'-phosphosulfate + ATP = 3'-phosphoadenylyl sulfate + ADP + H(+) [RHEA:24152]
Step 3 of 3: phosphoadenylyl-sulfate reductase (thioredoxin) (EC 1.8.4.8). Genes: cysH (G3446_16890, A0A6M0K2L2)
  [thioredoxin]-disulfide + sulfite + adenosine 3',5'-bisphosphate + 2 H(+) = [thioredoxin]-dithiol + 3'-phosphoadenylyl sulfate [RHEA:11724]

Sub-pathway: hydrogen sulfide from sulfite (NADPH route)
Step 1 of 1: assimilatory sulfite reductase (NADPH) (EC 1.8.1.2). Genes: G3446_16880 (A0A6M0K198), cysI (G3446_16885, A0A6M0K3P2)
  hydrogen sulfide + 3 NADP(+) + 3 H2O = sulfite + 3 NADPH + 4 H(+) [RHEA:13801]
